10089 (GEMsforTrophicLevels): Carnitine shuttle (peroxisomal)
Organism: Mus caroli
8 reactions and 7 genes.

reaction | equation | compartment | EC | gene rule | PMID
HMR_3027 | L-carnitine [cytosol] + malonyl-carnitin [peroxisome] <=> L-carnitine [peroxisome] + malonyl-carnitin [cytosol] | several | - | - | 14598172, 18406340, 6361812, 8132483, 1735445, 1988962, 2351134, 2355017, 7892212
HMR_3028 | CoA + malonyl-carnitin <=> L-carnitine + malonyl-CoA | peroxisome | 2.3.1.21 | Cpt1b or Cpt1a or Cpt1c | 1735445, 1988962, 2355017, 6361812, 7892212
HMR_3029 | L-carnitine [cytosol] + O-acetylcarnitine [peroxisome] <=> L-carnitine [peroxisome] + O-acetylcarnitine [cytosol] | several | - | Crat | 14598172, 1735445, 18406340, 1988962, 2351134, 2355017, 6361812, 7892212, 8132483
HMR_3030 | CoA + O-acetylcarnitine <=> acetyl-CoA + L-carnitine | peroxisome | 2.3.1.7 | Crat | 2351134, 12562770, 14598172, 6361812, 8132483
HMR_3033 | L-carnitine [cytosol] + L-octanoylcarnitine [peroxisome] <=> L-carnitine [peroxisome] + L-octanoylcarnitine [cytosol] | several | - | Slc25a29 or Slc25a20 | 14598172, 18406340, 6361812, 8132483, 1735445, 1988962, 2351134, 2355017, 7892212
HMR_3034 | CoA + L-octanoylcarnitine <=> L-carnitine + octanoyl-CoA | peroxisome | 2.3.1.137 | Crot | 1735445, 1988962, 2355017, 6361812, 7892212
HMR_3035 | L-carnitine [cytosol] + O-propanoylcarnitine [peroxisome] <=> L-carnitine [peroxisome] + O-propanoylcarnitine [cytosol] | several | - | Slc25a29 or Slc25a20 | -
HMR_3037 | CoA + O-propanoylcarnitine <=> L-carnitine + propanoyl-CoA | peroxisome | 2.3.1.137 | Crat | 2351134, 12562770